# RNA processing > RNA surveillance > exosome complex > associated co-factor activities > SUPERKILLER (SKI) regulation complex

Organism: Brassica oleracea
Source: MapMan bin assignment (PLAZA 5.0)

RNA processing > RNA surveillance > exosome complex > associated co-factor activities > SUPERKILLER (SKI) regulation complex > RNA helicase component SKI2 (1):
BolC3t19398H

RNA processing > RNA surveillance > exosome complex > associated co-factor activities > SUPERKILLER (SKI) regulation complex > component SKI3 (1):
- BolC6t40113H

RNA processing > RNA surveillance > exosome complex > associated co-factor activities > SUPERKILLER (SKI) regulation complex > component SKI8/VIP3 (2):
- BolC1t00925H
- BolC3t21221H

RNA processing > RNA surveillance > exosome complex > associated co-factor activities > SUPERKILLER (SKI) regulation complex > associated EXO9 interaction GTPase (SKI7) (2):
- BolC2t06416H
- BolC3t13051H

Identifier: 16.4.1.2.6
Parent bin: RNA processing > RNA surveillance > exosome complex > associated co-factor activities
Child terms with annotated genes: RNA processing > RNA surveillance > exosome complex > associated co-factor activities > SUPERKILLER (SKI) regulation complex > RNA helicase component SKI2 (1); RNA processing > RNA surveillance > exosome complex > associated co-factor activities > SUPERKILLER (SKI) regulation complex > component SKI3 (1); RNA processing > RNA surveillance > exosome complex > associated co-factor activities > SUPERKILLER (SKI) regulation complex > component SKI8/VIP3 (2); RNA processing > RNA surveillance > exosome complex > associated co-factor activities > SUPERKILLER (SKI) regulation complex > associated EXO9 interaction GTPase (SKI7) (2)
